Pyridoxal 5'-phosphate salvage in Moraxella cuniculi DSM 21768

Class: Cofactor metabolism. Proteins placed by automatic annotation (unreviewed entries).

Sub-pathway: pyridoxal 5'-phosphate from pyridoxine 5'-phosphate
Step 1 of 1: pyridoxal 5'-phosphate synthase (EC 1.4.3.5). Genes: pdxH (SAMN02745664_10948, A0A1N7F2K3)
  pyridoxine 5'-phosphate + O2 = pyridoxal 5'-phosphate + H2O2 [RHEA:15149]
  pyridoxamine 5'-phosphate + O2 + H2O = pyridoxal 5'-phosphate + H2O2 + NH4(+) [RHEA:15817]
